cis-vaccenate biosynthesis

Organism: Zea mays M162W
Source: MaizeGDB_E2P2_M162W E2P2 pathway table (computationally predicted pathway/genome database)

Identifier: PWY-5973
Synonyms: cis vaccenic acid acid biosynthesis
Pathway class: Unsaturated Fatty Acid Biosynthesis
Linked pathways: a palmitoleoyl-[acp] -> palmitoleate biosynthesis I (from (5Z)-dodec-5-enoate); a cis-vaccenoyl-[acp] -> CDP-diacylglycerol biosynthesis II
Evidence in the reference record: experimental

Summary (from the reference record of this pathway):
The only unsaturated fatty acids found in Escherichia coli, palmitoleate and cis-vaccenate, comprise about one-half the fatty acid content of the organism. The proportion of unsaturated fatty acids is known to increase in Escherichia coli with lower growth temperature, a phenomenon found in most organisms that provides a mechanism for adjusting the lipid phase transition of the membrane phospholipids to differing temperatures. β-ketoacyl-ACP synthase II is the only enzyme that can catalyze the conversion of palmitoleate to cis-vaccenate, and is believed to play a major role in the thermal regulation of fatty acid composition of the membrane phospholipids of Escherichia coli [PMID 6988423]. β-ketoacyl-ACP synthase II is one of three β-ketoacyl-ACP synthases (KAS) in Escherichia coli: β-ketoacyl-ACP synthase I, β-ketoacyl-ACP synthase II and β-ketoacyl-ACP synthase III, encoded by fabB, fabF and fabH, respectively. It has been shown that β-ketoacyl-ACP synthase II is more active at low temperatures (relative to the overall rate of fatty acid synthesis) than at high temperatures [PMID 7002930]. This relative increase results in the production of cis-vaccenate rather than palmitoleate. Furthermore, because the former (but not the later) can be incorporated into both positions of sn-glycerol 3-phosphate, the synthesis of diunsaturated phospholipids occurs and the thermotrophic phase transition of the membrane phospholipids is lowered [PMID 6988423]. Some plant species such as Asclepias syriaca and Dolichandra unguis-cati (Doxantha unguis-cati L.) produce relatively high levels of palmitoleate and cis-vaccenate in their seed oils. The plastidal synthesis of cis-vaccenate from palmitoleate via KASII is thought to be similar to that of the Escherichia coli pathway (in [PMID 20943853]). KAS II enzymes (EC 2.3.1.179) have been characterized in Brassica napus [PMID 11442062] and Spinacia oleracea [PMID 6756317], and a NADH-dependent enoyl-ACP reductase (EC 1.3.1.9) has been characterized in these and several other plant species [PMID 6756317, 1912503, 7075600, 7125663].

Steps:
1. a palmitoleoyl-[acp] + a malonyl-[acp] + H+ => an (11Z)-3-oxooctadec-11-enoyl-[acp] + CO2 + a soluble [acyl-carrier protein] (EC 2.3.1.179; 2.3.1.179-RXN)
   enzyme: beta-ketoacyl-[acyl-carrier-protein] synthase II, encoded by Zm00033ab114810, Zm00033ab347310, Zm00033ab415430
2. an (11Z)-3-oxooctadec-11-enoyl-[acp] + NADPH + H+ => a (3R,11Z)-3-hydroxyoctadec-11-enoyl-[acp] + NADP+ (EC 1.1.1.100; RXN-9556)
   enzyme: 3-oxoacyl-[acyl-carrier-protein] reductase, encoded by Zm00033ab037100, Zm00033ab090360, Zm00033ab255840, Zm00033ab258150, Zm00033ab275910, Zm00033ab346950, Zm00033ab409440, Zm00033ab445830
3. a (3R,11Z)-3-hydroxyoctadec-11-enoyl-[acp] => a (2E,11Z)-octadeca-2,11-dienoyl-[acp] + H2O (EC 4.2.1.59; RXN-9557)
   enzyme: 3-hydroxyacyl-[acyl-carrier-protein] dehydratase, encoded by Zm00033ab180760, Zm00033ab299020, Zm00033ab369270
4. a (2E,11Z)-octadeca-2,11-dienoyl-[acp] + NADH + H+ => a cis-vaccenoyl-[acp] + NAD+ (EC 1.3.1.9; RXN-9558)
   enzyme: enoyl-[acyl-carrier-protein] reductase (NADH), encoded by Zm00033ab029740, Zm00033ab035550, Zm00033ab054570, Zm00033ab186280, Zm00033ab327190
5. a cis-vaccenoyl-[acp] + H2O => cis-vaccenate + a soluble [acyl-carrier protein] + H+ (EC 3.1.2.14; RXN-9555; location: periplasm (sensu Gram-negative Bacteria), cytosol)
   enzyme: oleoyl-[acyl-carrier-protein] hydrolase, encoded by Zm00033ab024350, Zm00033ab024360, Zm00033ab099760, Zm00033ab107830, Zm00033ab153180, Zm00033ab200180, Zm00033ab287280, Zm00033ab294180, Zm00033ab336930, Zm00033ab337260, Zm00033ab399260, Zm00033ab407960, Zm00033ab458540

Genes (32): Zm00033ab114810, Zm00033ab347310, Zm00033ab415430, Zm00033ab037100, Zm00033ab090360, Zm00033ab255840, Zm00033ab258150, Zm00033ab275910, Zm00033ab346950, Zm00033ab409440, Zm00033ab445830, Zm00033ab180760, Zm00033ab299020, Zm00033ab369270, Zm00033ab029740, Zm00033ab035550, Zm00033ab054570, Zm00033ab186280, Zm00033ab327190, Zm00033ab024350, Zm00033ab024360, Zm00033ab099760, Zm00033ab107830, Zm00033ab153180, Zm00033ab200180, Zm00033ab287280, Zm00033ab294180, Zm00033ab336930, Zm00033ab337260, Zm00033ab399260, Zm00033ab407960, Zm00033ab458540
